A KEGG organism pathway
Organism: Dermochelys coriacea (leatherback sea turtle) (Eukaryotes > Animals > Reptiles > Testudines)
Projected from a reference pathway through KEGG orthologs, so not all of it need apply to this organism.

Reaction sequence 1
(1) D-Mannose => D-Mannose 6-phosphate. ATP + D-Mannose <=> ADP + D-Mannose 6-phosphate (R01326, EC 2.7.1.1). Catalysed by hexokinase: 119848696, 119858292, HKDC1 (119858293), HK3 (119860045).
(2) D-Mannose 6-phosphate <=> D-Mannose 1-phosphate (R01818, EC 5.4.2.8). Catalysed by phosphomannomutase: PMM1 (119846191), PMM2 (119862767).
(3) D-Mannose 1-phosphate => GDP-mannose. GTP + D-Mannose 1-phosphate <=> Diphosphate + GDP-mannose (R00885, EC 2.7.7.13). Catalysed by mannose-1-phosphate guanylyltransferase: GMPPB (119858246), GMPPA (119863703).

Further reactions
- D-Fructose 6-phosphate <=> D-Mannose 6-phosphate. D-Mannose 6-phosphate <=> D-Fructose 6-phosphate (R00772, EC 5.3.1.8). Catalysed by mannose-6-phosphate isomerase: MPI (119862105).
- GDP-mannose => GDP-4-dehydro-6-deoxy-D-mannose. GDP-mannose <=> GDP-4-dehydro-6-deoxy-D-mannose + H2O (R00888, EC 4.2.1.47). Catalysed by GDPmannose 4,6-dehydratase: GMDS (119851917).
- D-Fructose => D-Fructose 6-phosphate. ATP + D-Fructose <=> ADP + D-Fructose 6-phosphate (R00760, EC 2.7.1.1). Catalysed by hexokinase: 119848696, 119858292, HKDC1, HK3.
- D-Fructose 6-phosphate => D-Fructose 1,6-bisphosphate. ATP + D-Fructose 6-phosphate <=> ADP + D-Fructose 1,6-bisphosphate (R00756, EC 2.7.1.11). Catalysed by 6-phosphofructokinase 1: PFKM (119845613), PFKP (119850748), PFKL (119861446).
- D-Fructose 1,6-bisphosphate => D-Fructose 6-phosphate. D-Fructose 1,6-bisphosphate + H2O <=> D-Fructose 6-phosphate + Orthophosphate (R00762, EC 3.1.3.11). Catalysed by fructose-1,6-bisphosphatase I: 119856419, FBP1 (119856420).
- D-Fructose 1,6-bisphosphate <=> D-Glyceraldehyde 3-phosphate. D-Fructose 1,6-bisphosphate <=> Glycerone phosphate + D-Glyceraldehyde 3-phosphate (R01068, EC 4.1.2.13). Catalysed by fructose-bisphosphate aldolase, class I: ALDOC (119844828), ALDOB (119855968), ALDOA (119857940).
- D-Glyceraldehyde 3-phosphate <=> Glycerone phosphate (R01015, EC 5.3.1.1). Catalysed by triosephosphate isomerase (TIM): TPI1 (119863442).
- beta-D-Fructose 2,6-bisphosphate => D-Fructose 6-phosphate. beta-D-Fructose 2,6-bisphosphate + H2O <=> D-Fructose 6-phosphate + Orthophosphate (R00763, EC 3.1.3.46). Catalysed by 6-phosphofructo-2-kinase / fructose-2,6-biphosphatase 3: PFKFB3 (119851141); fructose-2,6-bisphosphatase: TIGAR (119849858); 6-phosphofructo-2-kinase / fructose-2,6-biphosphatase 1: PFKFB1 (119847166); 6-phosphofructo-2-kinase / fructose-2,6-biphosphatase 2: PFKFB2 (119846321); 6-phosphofructo-2-kinase / fructose-2,6-biphosphatase 4: PFKFB4 (119858312).
- D-Fructose => D-Fructose 1-phosphate. ATP + D-Fructose <=> ADP + D-Fructose 1-phosphate (R00866, EC 2.7.1.3). Catalysed by ketohexokinase: KHK (119853888).
- D-Fructose 1-phosphate <=> Glycerone phosphate + D-Glyceraldehyde (R02568, EC 4.1.2.13). Catalysed by fructose-bisphosphate aldolase, class I: ALDOC, ALDOB, ALDOA.
- D-Glyceraldehyde => D-Glyceraldehyde 3-phosphate. ATP + D-Glyceraldehyde <=> ADP + D-Glyceraldehyde 3-phosphate (R01059, EC 2.7.1.28). Catalysed by triose/dihydroxyacetone kinase / FAD-AMP lyase (cyclizing): TKFC (119856707).
- beta-D-Fructose 2,6-bisphosphate => beta-D-Fructose 6-phosphate. beta-D-Fructose 2,6-bisphosphate + H2O <=> beta-D-Fructose 6-phosphate + Orthophosphate (R02731, EC 3.1.3.46). Catalysed by 6-phosphofructo-2-kinase / fructose-2,6-biphosphatase 3: PFKFB3; fructose-2,6-bisphosphatase: TIGAR.
- D-Sorbitol <=> D-Fructose. D-Sorbitol + NAD+ <=> D-Fructose + NADH + H+ (R00875, EC 1.1.1.14). Catalysed by L-iditol 2-dehydrogenase: SORD (119863033).
- D-Sorbitol <=> alpha-D-Glucose. D-Sorbitol + NADP+ <=> alpha-D-Glucose + NADPH + H+ (R01787, EC 1.1.1.21). Catalysed by aldehyde reductase: 119843797, 119847937, 119855187.
- L-Fucose => L-Fucose 1-phosphate. ATP + L-Fucose <=> ADP + L-Fucose 1-phosphate (R03161, EC 2.7.1.52). Catalysed by fucokinase: FCSK (119841159).
- L-Fucose 1-phosphate <=> GDP-L-fucose. GTP + L-Fucose 1-phosphate <=> Diphosphate + GDP-L-fucose (R01951, EC 2.7.7.30). Catalysed by fucose-1-phosphate guanylyltransferase: FPGT (122455378).
- L-Fucose => L-Fucono-1,5-lactone. L-Fucose + NAD+ <=> L-Fucono-1,5-lactone + NADH + H+ (R08926, EC 1.1.1.122). Catalysed by D-threo-aldose 1-dehydrogenase: HSD17B14 (119847231).
- L-Fuconate => 2-Dehydro-3-deoxy-L-fuconate. L-Fuconate <=> 2-Dehydro-3-deoxy-L-fuconate + H2O (R03688, EC 4.2.1.68). Catalysed by L-fuconate dehydratase: ENOSF1 (119851041).

This pathway is Fructose and mannose metabolism - Dermochelys coriacea (leatherback sea turtle).
KEGG pathway dcc00051
Class: Metabolism > Carbohydrate metabolism

Modules complete in this genome
- GDP-Man biosynthesis, Man => GDP-Man (M01015)
- GDP-Man biosynthesis, Fru-6P => GDP-Man (M01000)
